Non-homologous end-joining - Isoptericola variabilis
KEGG pathway iva03450
Organism: Isoptericola variabilis (Prokaryotes > Bacteria > Actinomycetota > Isoptericola)
The steps and any description are KEGG's general ones. This genome's genes are matched to them by orthology.
Class: Genetic Information Processing > Replication and repair

[Genes]
- Isova_2007: DNA repair protein [K10979]
- Isova_2011: DNA polymerase LigD, polymerase domain protein [K01971; EC 6.5.1.1]
